Asparagine biosynthesis in Intestinimonas butyriciproducens AF211

Genome GCF_001454945.1 (Clostridia); 2 of 2 orthologous groups present.

- AsnA, Asparagine synthetase A (COG2502; EC 6.3.1.1): IB211_RS04345 (WP_033119231.1, 337 aa)
- AsnB, Asparagine synthetase B (glutamine-hydrolyzing) (COG0367; EC 6.3.5.4): IB211_RS12640 (WP_058118310.1, 616 aa)
